Organism: Elaeis guineensis
Source: MapMan bin assignment (PLAZA 5.0)

Genes assigned to this bin (2):
- p5.00_sc00018_p0184
- p5.00_sc00028_p0064

MapMan bin: Photosynthesis > photorespiration > glycine decarboxylase complex > glycine dehydrogenase component P-protein
Identifier: 1.3.4.1
Parent bin: Photosynthesis > photorespiration > glycine decarboxylase complex
